Protoheme biosynthesis in Chryseobacterium bernardetii

Class: Porphyrin-containing compound metabolism. Proteins placed by automatic annotation (unreviewed entries).

Sub-pathway: protoheme from protoporphyrin-IX
Step 1 of 1: protoporphyrin ferrochelatase (EC 4.98.1.1); coproporphyrin ferrochelatase (EC 4.99.1.9). Genes: hemH (EG339_00890, A0A3G6T650), hemH (EG339_19940, A0A3G6TK81)
  heme b + 2 H(+) = protoporphyrin IX + Fe(2+) [RHEA:22584]
  Fe-coproporphyrin III + 2 H(+) = coproporphyrin III + Fe(2+) [RHEA:49572]
